ATP-driven transport in Acholeplasma oculi
Subsystem of EMBL GEMs Acholeplasma oculi, a genome-scale metabolic model of Acholeplasma oculi. It holds 3 reactions and 3 genes.
The model file names no subsystems; reactions are grouped by the subsystem or pathway that their identifiers have in BiGG, VMH, KEGG or MetaCyc, so a group may be only a fragment of its pathway.

1. L-arginine transport via ABC system, EC 3.6.3.21
   ATP [cytosol] + H2O [cytosol] + L-Arginine [extracellular space] => ADP [cytosol] + L-Arginine [cytosol] + H+ [cytosol] + Phosphate [cytosol]
   Genes: WP_045748745.1 and WP_045748746.1 and WP_045748830.1

2. Raffinose transport via ABC system (import)
   ATP [cytosol] + H2O [cytosol] + Raffinose [extracellular space] => ADP [cytosol] + H+ [cytosol] + Phosphate [cytosol] + Raffinose [cytosol]

3. L-threonine transport via ABC system
   ATP [cytosol] + H2O [cytosol] + L-Threonine [extracellular space] => ADP [cytosol] + H+ [cytosol] + Phosphate [cytosol] + L-Threonine [cytosol]

Genes: WP_045748745.1, WP_045748746.1, WP_045748830.1